Organism: Leeia aquatica. Proteins placed by automatic annotation (unreviewed entries).

Sub-pathway: N-formimidoyl-L-glutamate from L-histidine
Step 1 of 3: histidine ammonia-lyase (EC 4.3.1.3). Genes: hutH (HF682_17230, A0A847SD98)
  L-histidine = trans-urocanate + NH4(+) [RHEA:21232]
Step 2 of 3: urocanate hydratase (EC 4.2.1.49). Genes: hutU (HF682_17240, A0A847SDK1)
  4-imidazolone-5-propanoate = trans-urocanate + H2O [RHEA:13101]
Step 3 of 3: imidazolonepropionase (EC 3.5.2.7). Genes: hutI (HF682_17250, A0A847SID5)
  4-imidazolone-5-propanoate + H2O = N-formimidoyl-L-glutamate [RHEA:23660]

Sub-pathway: L-glutamate from N-formimidoyl-L-glutamate (hydrolase route)
Step 1 of 1: formimidoylglutamase (EC 3.5.3.8). Genes: hutG (HF682_17255, A0A847S0Q1)
  N-formimidoyl-L-glutamate + H2O = formamide + L-glutamate [RHEA:22492]

Pathway: L-histidine degradation into L-glutamate (amino-acid degradation) in Leeia aquatica.
